Pathway: One carbon pool by folate - Chloracidobacterium validum
KEGG pathway cvl00670
Organism: Chloracidobacterium validum (Prokaryotes > Bacteria > Acidobacteriota > Chloracidobacterium)
The steps and any description are KEGG's general ones. This genome's genes are matched to them by orthology.
Class: Metabolism > Metabolism of cofactors and vitamins

## C1-unit interconversion, prokaryotes (module M00140, complete in this genome)
Step 1: Tetrahydrofolate <=> 5,10-Methylenetetrahydrofolate. 5,10-Methylenetetrahydrofolate + Glycine + H2O <=> Tetrahydrofolate + L-Serine (R00945, EC 2.1.2.1). Catalysed by glycine hydroxymethyltransferase: J8C06_05205.
Step 2: 5,10-Methylenetetrahydrofolate <=> 5,10-Methenyltetrahydrofolate. 5,10-Methylenetetrahydrofolate + NADP+ <=> 5,10-Methenyltetrahydrofolate + NADPH (R01220, EC 1.5.1.5). Catalysed by methylenetetrahydrofolate dehydrogenase (NADP+) / methenyltetrahydrofolate cyclohydrolase: J8C06_01985.
Step 3: 5,10-Methenyltetrahydrofolate <=> 10-Formyltetrahydrofolate. 5,10-Methenyltetrahydrofolate + H2O <=> 10-Formyltetrahydrofolate + H+ (R01655, EC 3.5.4.9). Catalysed by methylenetetrahydrofolate dehydrogenase (NADP+) / methenyltetrahydrofolate cyclohydrolase: J8C06_01985.
Step 4: 10-Formyltetrahydrofolate <=> Tetrahydrofolate. Tetrahydrofolate + Formate + ATP <=> ADP + Orthophosphate + 10-Formyltetrahydrofolate (R00943, EC 6.3.4.3). Catalysed by formate--tetrahydrofolate ligase: J8C06_09800.

## Methionine degradation (module M00035, partly present)
Step 1: L-Methionine => S-Adenosyl-L-methionine. Orthophosphate + Diphosphate + S-Adenosyl-L-methionine <=> ATP + L-Methionine + H2O (R00177, EC 2.5.1.6). Catalysed by S-adenosylmethionine synthetase: metK (J8C06_02120).
Step 2: S-Adenosyl-L-methionine => S-Adenosyl-L-homocysteine. Reaction R04858. No gene is listed for this step.
Step 3: S-Adenosyl-L-homocysteine => L-Homocysteine. S-Adenosyl-L-homocysteine + H2O <=> Adenosine + L-Homocysteine (R00192, EC 3.13.2.1). Catalysed by adenosylhomocysteinase: J8C06_02115.
Step 4: L-Serine + L-Homocysteine => L-Cystathionine. Reaction R01290. No gene is listed for this step.

## Further reactions
L-Cystathionine => L-Cysteine. L-Cystathionine + H2O <=> L-Cysteine + Ammonia + 2-Oxobutanoate (R01001, EC 4.4.1.1). Catalysed by cystathionine gamma-lyase: J8C06_00735.
5-Methyltetrahydrofolate <=> Tetrahydrofolate. 5-Methyltetrahydrofolate + L-Homocysteine <=> Tetrahydrofolate + L-Methionine (R00946, EC 2.1.1.13). Catalysed by 5-methyltetrahydrofolate--homocysteine methyltransferase: metH (J8C06_12280); methionine synthase / methylenetetrahydrofolate reductase (NADH): J8C06_01750.
Tetrahydrofolate <=> 5,10-Methylenetetrahydrofolate. [Protein]-S8-aminomethyldihydrolipoyllysine + Tetrahydrofolate <=> Dihydrolipoylprotein + 5,10-Methylenetetrahydrofolate + Ammonia (R04125, EC 2.1.2.10). Catalysed by glycine cleavage system T protein (aminomethyltransferase): gcvT (J8C06_06270).
5,10-Methylenetetrahydrofolate => 5-Methyltetrahydrofolate. 5-Methyltetrahydrofolate + NAD+ <=> 5,10-Methylenetetrahydrofolate + NADH + H+ (R07168, EC 1.5.1.54). Catalysed by methionine synthase / methylenetetrahydrofolate reductase (NADH): J8C06_01750.
5,10-Methenyltetrahydrofolate => Folinic acid. Folinic acid <=> 5,10-Methenyltetrahydrofolate + H2O (R02300, EC 2.1.2.10). Catalysed by glycine cleavage system T protein (aminomethyltransferase): gcvT.
Folinic acid => 5,10-Methenyltetrahydrofolate. ATP + Folinic acid + H+ <=> ADP + Orthophosphate + 5,10-Methenyltetrahydrofolate (R02301, EC 6.3.3.2). Catalysed by glutamate formiminotransferase / 5-formyltetrahydrofolate cyclo-ligase: ftcD (J8C06_02265).
5-Formiminotetrahydrofolate <=> Tetrahydrofolate. 5-Formiminotetrahydrofolate + L-Glutamate <=> Tetrahydrofolate + N-Formimino-L-glutamate (R02287, EC 2.1.2.5). Catalysed by glutamate formiminotransferase / 5-formyltetrahydrofolate cyclo-ligase: ftcD.
5,10-Methenyltetrahydrofolate => Tetrahydrofolate. 5'-Phosphoribosylglycinamide + 5,10-Methenyltetrahydrofolate + H2O <=> 5'-Phosphoribosyl-N-formylglycinamide + Tetrahydrofolate (R04326, EC 2.1.2.2). Catalysed by phosphoribosylglycinamide formyltransferase 1: J8C06_09210.
Folinic acid => Tetrahydrofolate. Folinic acid + L-Glutamate <=> Tetrahydrofolate + N-Formyl-L-glutamate (R03189, EC 2.1.2.5). Catalysed by glutamate formiminotransferase / 5-formyltetrahydrofolate cyclo-ligase: ftcD.
10-Formyltetrahydrofolate <=> Tetrahydrofolate. 10-Formyltetrahydrofolate + 5'-Phosphoribosylglycinamide <=> Tetrahydrofolate + 5'-Phosphoribosyl-N-formylglycinamide (R04325, EC 2.1.2.2). Catalysed by phosphoribosylglycinamide formyltransferase 1: J8C06_09210.
10-Formyltetrahydrofolate <=> Tetrahydrofolate. 10-Formyltetrahydrofolate + 1-(5'-Phosphoribosyl)-5-amino-4-imidazolecarboxamide <=> Tetrahydrofolate + 1-(5'-Phosphoribosyl)-5-formamido-4-imidazolecarboxamide (R04560, EC 2.1.2.3). Catalysed by phosphoribosylaminoimidazolecarboxamide formyltransferase / IMP cyclohydrolase: purH (J8C06_02970).

## Other genes on the map
gcvPA (J8C06_06280): aminomethyl-transferring glycine dehydrogenase subunit GcvPA [K00282; EC 1.4.4.2]
gcvPB (J8C06_10805): aminomethyl-transferring glycine dehydrogenase subunit GcvPB [K00283; EC 1.4.4.2]
lpdA (J8C06_11010): dihydrolipoyl dehydrogenase [K00382; EC 1.8.1.4]
gcvH (J8C06_06275): glycine cleavage system protein GcvH [K02437]

## Modules complete in this genome
C1-unit interconversion, prokaryotes (M00140)
Glycine cleavage system (M00621)
